L-arginine degradation via AST pathway in Allosphingosinicella flava

Class: Amino-acid degradation. Proteins placed by automatic annotation (unreviewed entries).

Sub-pathway: L-glutamate and succinate from L-arginine
Step 2 of 5: N-succinylarginine dihydrolase (EC 3.5.3.23). Genes: astB (IC614_01860, A0A7T2GK73)
  N(2)-succinyl-L-arginine + 2 H2O + 2 H(+) = N(2)-succinyl-L-ornithine + 2 NH4(+) + CO2 [RHEA:19533]
